One subsystem of AGORA2 Neisseria bacilliformis ATCC BAA 1200, a genome-scale metabolic model of Neisseria bacilliformis ATCC BAA 1200, version 2.01: 4 reactions and 3 genes.
Reactions are grouped by the subsystem they have in other AGORA2 strains.

reaction | equation | compartment | EC | gene rule | PMID
Dimethylallyltranstransferase | Dimethylallyl diphosphate + Isopentenyl diphosphate -> Geranyl diphosphate + Diphosphate | cytoplasm | 2.5.1.1 | unknown genes and HMPREF9123_RS02615 and HMPREF9123_RS01105 | -
Geranyltranstransferase | Geranyl diphosphate + Isopentenyl diphosphate -> Farnesyl diphosphate + Diphosphate | cytoplasm | 2.5.1.10 | unknown genes and HMPREF9123_RS01105 and HMPREF9123_RS02615 | -
Farnesyltranstransferase | Farnesyl diphosphate + Isopentenyl diphosphate -> 2-trans,6-trans,10-trans-geranylgeranyl diphosphate(3-) + Diphosphate | cytoplasm | 2.5.1.29 | HMPREF9123_RS02615 | -
Farnesyltranstransferase (Trans, Trans, Cis-Geranylgeranyl Diphosphate-Generating) | Farnesyl diphosphate + Isopentenyl diphosphate -> Diphosphate + trans,trans,cis-Geranylgeranyl diphosphate | cytoplasm | 2.5.1.- | HMPREF9123_RS04660 | -

Genes: HMPREF9123_RS02615, HMPREF9123_RS01105, HMPREF9123_RS04660

Subsystem: Cholesterol metabolism